Aminosugar metabolism in Eikenella corrodens ATCC 23834
Subsystem of AGORA2 Eikenella corrodens ATCC 23834, a genome-scale metabolic model of Eikenella corrodens ATCC 23834, version 2.01. It holds 7 reactions and 7 genes.

1. N-acetylneuraminate synthase, EC 2.5.1.56, 4.1.3.19
   N-acetyl-D-mannosamine + H2O + Phosphoenolpyruvate → N-acetylneuraminate + phosphate  (cytosol)
   Genes: g.2194.peg.1490

2. CMP Sialic Acid Synthase, EC 2.7.7.43
   N-acetylneuraminate + CTP → CMP-N-acetyl-beta-neuraminate(2-) + Diphosphate  (cytosol)
   Genes: g.2194.peg.1959

3. Glutamine-Fructose-6-Phosphate Transaminase, EC 2.6.1.16
   D-Fructose 6-phosphate + L-glutamine → D-Glucosamine 6-phosphate + L-glutamate  (cytosol)
   Genes: 546274.4.peg.213

4. UDP-N-Acetylglucosamine Diphosphorylase, EC 2.7.7.23
   N-Acetyl-D-glucosamine 1-phosphate + H+ + UTP → Diphosphate + UDP-N-acetyl-alpha-D-glucosamine(2-)  (cytosol)
   Genes: 546274.4.1586_5_4.peg

5. UDP-N-Acetylglucosamine 4-Epimerase, EC 5.1.3.7
   UDP-N-acetyl-alpha-D-glucosamine(2-) ⇌ UDP-N-acetyl-D-galactosamine(2-)  (cytosol)
   Genes: g.2194.peg.869

6. UDP-N-acetylglucosamine acyltransferase, EC 2.3.1.129
   (R)-3-Hydroxytetradecanoyl-[acyl-carrier protein] + UDP-N-acetyl-alpha-D-glucosamine(2-) ⇌ acyl carrier protein + UDP-3-O-(3-hydroxytetradecanoyl)-N-acetylglucosamine  (cytosol)
   Genes: g.2194.peg.1934

7. UDP-N-acetylglucosamine 1-carboxyvinyltransferase (EC 2.5.1.7)
   Phosphoenolpyruvate + UDP-N-acetyl-alpha-D-glucosamine(2-) ⇌ phosphate + UDP-N-acetyl-3-O-(1-carboxyvinyl)-D-glucosamine  (cytosol)
   Genes: g.2194.peg.1252